Pyrimidine metabolism - Nakaseomyces glabratus
KEGG pathway cgr00240
Organism: Nakaseomyces glabratus (Eukaryotes > Fungi > Ascomycetes > Saccharomycetes)
Genes are placed on KEGG's reference pathway by orthology. The organism may not use every step.
Class: Metabolism > Nucleotide metabolism

De novo pyrimidine biosynthesis, glutamine (+ PRPP) => UMP (module M00051, complete in this genome)
(1) L-Glutamine => Carbamoyl phosphate. 2 ATP + L-Glutamine + HCO3- + H2O <=> 2 ADP + Orthophosphate + L-Glutamate + Carbamoyl phosphate (R00575, EC 6.3.5.5). Catalysed by carbamoyl-phosphate synthase large subunit: GVI51_C04653 (2886783); carbamoyl-phosphate synthase small subunit: GVI51_I09449 (2888937); carbamoyl-phosphate synthase / aspartate carbamoyltransferase: GVI51_L05555 (2890801).
(2) Carbamoyl phosphate => N-Carbamoyl-L-aspartate. Carbamoyl phosphate + L-Aspartate <=> Orthophosphate + N-Carbamoyl-L-aspartate (R01397, EC 2.1.3.2). Catalysed by carbamoyl-phosphate synthase / aspartate carbamoyltransferase: GVI51_L05555.
(3) N-Carbamoyl-L-aspartate <=> (S)-Dihydroorotate. (S)-Dihydroorotate + H2O <=> N-Carbamoyl-L-aspartate (R01993, EC 3.5.2.3). Catalysed by dihydroorotase: GVI51_J04433 (2889447).
(4) (S)-Dihydroorotate <=> Orotate. (S)-Dihydroorotate + Quinone <=> Orotate + Hydroquinone (R01868, EC 1.3.5.2). Catalysed by dihydroorotate dehydrogenase: GVI51_M12837 (2891454).
(5) Orotate + 5-Phospho-alpha-D-ribose 1-diphosphate <=> Orotidine 5'-phosphate. Orotidine 5'-phosphate + Diphosphate <=> Orotate + 5-Phospho-alpha-D-ribose 1-diphosphate (R01870, EC 2.4.2.10). Catalysed by orotate phosphoribosyltransferase: URA5 (2889546).
(6) Orotidine 5'-phosphate => UMP. Orotidine 5'-phosphate <=> UMP + CO2 (R00965, EC 4.1.1.23). Catalysed by orotidine-5'-phosphate decarboxylase: URA3 (2889164).

Pyrimidine deoxyribonucleotide biosynthesis, UDP => dTTP (module M00938, complete in this genome)
(1) UDP => dUDP. dUDP + Thioredoxin disulfide + H2O <=> Thioredoxin + UDP (R02018, EC 1.17.4.1). Catalysed by ribonucleoside-diphosphate reductase subunit M1: GVI51_J02959 (2889728); ribonucleoside-diphosphate reductase subunit M2: GVI51_D03377 (2887051), GVI51_G04059 (2888383).
(2) dUDP <=> dUTP. ATP + dUDP <=> ADP + dUTP (R02331, EC 2.7.4.6). Catalysed by nucleoside-diphosphate kinase: GVI51_M13255 (2891211).
(3) dUTP => dUMP. dUTP + H2O <=> dUMP + Diphosphate (R02100, EC 3.6.1.23). Catalysed by dUTP diphosphatase: GVI51_L09559 (2891138).
(4) dUMP => dTMP. dUMP + 5,10-Methylenetetrahydrofolate <=> Dihydrofolate + dTMP (R02101, EC 2.1.1.45). Catalysed by thymidylate synthase: CDC21 (2890487).
(5) dTMP => dTDP. ATP + dTMP <=> ADP + dTDP (R02094, EC 2.7.4.9). Catalysed by dTMP kinase: GVI51_H01683 (2888492).
(6) dTDP <=> dTTP. ATP + dTDP <=> ADP + dTTP (R02093, EC 2.7.4.6). Catalysed by nucleoside-diphosphate kinase: GVI51_M13255.

Pyrimidine ribonucleotide biosynthesis, UMP => UDP/UTP,CDP/CTP (module M00052, complete in this genome)
(1) UMP <=> UDP. ATP + UMP <=> ADP + UDP (R00158, EC 2.7.4.14). Catalysed by UMP-CMP kinase: GVI51_L09845 (2891084).
(2) UDP <=> UTP. ATP + UDP <=> ADP + UTP (R00156, EC 2.7.4.6). Catalysed by nucleoside-diphosphate kinase: GVI51_M13255.
(3) UTP => CTP. ATP + UTP + Ammonia <=> ADP + Orthophosphate + CTP (R00571, EC 6.3.4.2). Catalysed by CTP synthase: URA7 (2887710). Alternatively: ATP + UTP + L-Glutamine + H2O <=> ADP + Orthophosphate + CTP + L-Glutamate (R00573, EC 6.3.4.2). Catalysed by CTP synthase: URA7.
(4) CTP <=> CDP. ATP + CDP <=> ADP + CTP (R00570, EC 2.7.4.6). Catalysed by nucleoside-diphosphate kinase: GVI51_M13255.

Deoxyribonucleotide biosynthesis, ADP/GDP/CDP/UDP => dATP/dGTP/dCTP/dUTP (module M00053, complete in this genome)
(1) ADP => dADP. dADP + Thioredoxin disulfide + H2O <=> Thioredoxin + ADP (R02017, EC 1.17.4.1). Catalysed by ribonucleoside-diphosphate reductase subunit M1: GVI51_J02959; ribonucleoside-diphosphate reductase subunit M2: GVI51_D03377, GVI51_G04059.
(2) dADP => dATP. ATP + dADP <=> ADP + dATP (R01137, EC 2.7.4.6). Catalysed by nucleoside-diphosphate kinase: GVI51_M13255.
(3) New starting compound: GDP => dGDP. dGDP + Thioredoxin disulfide + H2O <=> GDP + Thioredoxin (R02019, EC 1.17.4.1). Catalysed by ribonucleoside-diphosphate reductase subunit M1: GVI51_J02959; ribonucleoside-diphosphate reductase subunit M2: GVI51_D03377, GVI51_G04059.
(4) dGDP => dGTP. ATP + dGDP <=> ADP + dGTP (R01857, EC 2.7.4.6). Catalysed by nucleoside-diphosphate kinase: GVI51_M13255.
(5) New starting compound: CDP => dCDP. dCDP + Thioredoxin disulfide + H2O <=> Thioredoxin + CDP (R02024, EC 1.17.4.1). Catalysed by ribonucleoside-diphosphate reductase subunit M1: GVI51_J02959; ribonucleoside-diphosphate reductase subunit M2: GVI51_D03377, GVI51_G04059.
(6) dCDP <=> dCTP. ATP + dCDP <=> ADP + dCTP (R02326, EC 2.7.4.6). Catalysed by nucleoside-diphosphate kinase: GVI51_M13255.
(7) New starting compound: UDP => dUDP. Reaction R02018 (GVI51_J02959, GVI51_D03377, GVI51_G04059), as in step 1 of module M00938.
(8) dUDP <=> dUTP. Reaction R02331 (GVI51_M13255), as in step 2 of module M00938.

Further reactions
* 3-Oxopropanoate => 3-Hydroxypropanoate. 3-Hydroxypropanoate + NADP+ <=> 3-Oxopropanoate + NADPH + H+ (R09289, EC 1.1.1.-). Catalysed by 3-hydroxy acid dehydrogenase / malonic semialdehyde reductase: GVI51_M11187 (2891398).
* Uracil => UMP. UMP + Diphosphate <=> Uracil + 5-Phospho-alpha-D-ribose 1-diphosphate (R00966, EC 2.4.2.9). Catalysed by uracil phosphoribosyltransferase: FUR1 (2888801).
* Uridine => UMP. ATP + Uridine <=> ADP + UMP (R00964, EC 2.7.1.48). Catalysed by uridine kinase: GVI51_I05423 (2889340), GVI51_M06545 (2891682).
* Uridine => UMP. UTP + Uridine <=> UDP + UMP (R00967). Catalysed by uridine kinase: GVI51_I05423, GVI51_M06545.
* Uridine => UMP. GTP + Uridine <=> GDP + UMP (R00968, EC 2.7.1.48). Catalysed by uridine kinase: GVI51_I05423, GVI51_M06545.
* Uridine => UMP. ITP + Uridine <=> IDP + UMP (R00970). Catalysed by uridine kinase: GVI51_I05423, GVI51_M06545.
* Uridine => Uracil. Uridine + H2O <=> Uracil + D-Ribose (R01080, EC 3.2.2.3). Catalysed by uridine nucleosidase: GVI51_F02321 (2887722).
* Uridine => UMP. dGTP + Uridine <=> dGDP + UMP (R01880). Catalysed by uridine kinase: GVI51_I05423, GVI51_M06545.
* Uridine => UMP. dTTP + Uridine <=> dTDP + UMP (R02097). Catalysed by uridine kinase: GVI51_I05423, GVI51_M06545.
* Uridine => UMP. dCTP + Uridine <=> dCDP + UMP (R02327). Catalysed by uridine kinase: GVI51_I05423, GVI51_M06545.
* Uridine => UMP. dUTP + Uridine <=> dUDP + UMP (R02332). Catalysed by uridine kinase: GVI51_I05423, GVI51_M06545.
* UDP => UMP. UDP + H2O <=> UMP + Orthophosphate (R00155, EC 3.6.1.5). Catalysed by Golgi apyrase: GVI51_H09647 (2888747).
* dUMP => dUDP. ATP + dUMP <=> ADP + dUDP (R02098, EC 2.7.4.9). Catalysed by dTMP kinase: GVI51_H01683.
* dUMP => Deoxyuridine. dUMP + H2O <=> Deoxyuridine + Orthophosphate (R02102, EC 3.1.3.89). Catalysed by 5'-deoxynucleotidase: GVI51_C01507 (2886922), GVI51_J10197 (2889600).
* dTMP => Thymidine. dTMP + H2O <=> Thymidine + Orthophosphate (R01569, EC 3.1.3.89). Catalysed by 5'-deoxynucleotidase: GVI51_C01507, GVI51_J10197.
* dTDP => dTMP. dTDP + H2O <=> dTMP + Orthophosphate (R02092, EC 3.6.1.5). Catalysed by Golgi apyrase: GVI51_H09647.
* dTTP => dTDP. dTTP + H2O <=> dTDP + Orthophosphate (R02095, EC 3.6.1.5). Catalysed by Golgi apyrase: GVI51_H09647.
* dTTP => dTMP. dTTP + H2O <=> dTMP + Diphosphate (R11323, EC 3.6.1.-). Catalysed by nucleoside triphosphate pyrophosphatase: GVI51_I02629 (2889136).
* UTP => UDP. UTP + H2O <=> UDP + Orthophosphate (R00159, EC 3.6.1.5). Catalysed by Golgi apyrase: GVI51_H09647.
* UTP => UMP. UTP + H2O <=> UMP + Diphosphate (R00662, EC 3.6.1.-). Catalysed by nucleoside triphosphate pyrophosphatase: GVI51_I02629.
* CTP => CMP. CTP + H2O <=> CMP + Diphosphate (R00515, EC 3.6.1.-). Catalysed by nucleoside triphosphate pyrophosphatase: GVI51_I02629.
* Cytosine => Uracil. Cytosine + H2O <=> Uracil + Ammonia (R00974, EC 3.5.4.1). Catalysed by cytosine/creatinine deaminase: FCY1 (2887136).
* Cytidine => CMP. ATP + Cytidine <=> ADP + CMP (R00513, EC 2.7.1.48). Catalysed by uridine kinase: GVI51_I05423, GVI51_M06545.
* Cytidine => CMP. UTP + Cytidine <=> UDP + CMP (R00516). Catalysed by uridine kinase: GVI51_I05423, GVI51_M06545.
* CMP <=> CDP. ATP + CMP <=> ADP + CDP (R00512, EC 2.7.4.14). Catalysed by UMP-CMP kinase: GVI51_L09845.
* CDP => CMP. CDP + H2O <=> CMP + Orthophosphate (R00514, EC 3.6.1.5). Catalysed by Golgi apyrase: GVI51_H09647.
* dCMP => dUMP. dCMP + H2O <=> dUMP + Ammonia (R01663, EC 3.5.4.12). Catalysed by dCMP deaminase: GVI51_G05687 (2888266).
* dCMP => Deoxycytidine. dCMP + H2O <=> Deoxycytidine + Orthophosphate (R01664, EC 3.1.3.89). Catalysed by 5'-deoxynucleotidase: GVI51_C01507, GVI51_J10197.
* dCMP <=> dCDP. ATP + dCMP <=> ADP + dCDP (R01665, EC 2.7.4.14). Catalysed by UMP-CMP kinase: GVI51_L09845.
* 2'-Deoxy-5-hydroxymethylcytidine-5'-diphosphate => 2'-Deoxy-5-hydroxymethylcytidine-5'-triphosphate. 2'-Deoxy-5-hydroxymethylcytidine-5'-diphosphate + ATP <=> 2'-Deoxy-5-hydroxymethylcytidine-5'-triphosphate + ADP (R00139, EC 2.7.4.6). Catalysed by nucleoside-diphosphate kinase: GVI51_M13255.
* Deoxycytidine => Deoxyuridine. Deoxycytidine + H2O <=> Deoxyuridine + Ammonia (R02485, EC 3.5.4.5). Catalysed by cytidine deaminase: GVI51_G08107 (2888207).
* Cytidine => CMP. GTP + Cytidine <=> GDP + CMP (R00517, EC 2.7.1.48). Catalysed by uridine kinase: GVI51_I05423, GVI51_M06545.
* Cytidine => CMP. dATP + Cytidine <=> dADP + CMP (R01548). Catalysed by uridine kinase: GVI51_I05423, GVI51_M06545.
* Cytidine => Uridine. Cytidine + H2O <=> Uridine + Ammonia (R01878, EC 3.5.4.5). Catalysed by cytidine deaminase: GVI51_G08107.
* Cytidine => CMP. dGTP + Cytidine <=> dGDP + CMP (R02091). Catalysed by uridine kinase: GVI51_I05423, GVI51_M06545.
* Cytidine => CMP. dCTP + Cytidine <=> dCDP + CMP (R02371). Catalysed by uridine kinase: GVI51_I05423, GVI51_M06545.
* Cytidine => CMP. dUTP + Cytidine <=> dUDP + CMP (R02372). Catalysed by uridine kinase: GVI51_I05423, GVI51_M06545.
* CTP => CDP. CTP + H2O <=> CDP + Orthophosphate (R00569, EC 3.6.1.5). Catalysed by Golgi apyrase: GVI51_H09647.
* 5-Methylcytosine => Thymine. 5-Methylcytosine + H2O <=> Thymine + Ammonia (R01411, EC 3.5.4.1). Catalysed by cytosine/creatinine deaminase: FCY1.

Compounds on the reference map, across all species
UDP; DNA; RNA; CMP; CTP; L-Glutamine; UTP; Urea; beta-Alanine; UMP; Uracil; CDP; 5-Phospho-alpha-D-ribose 1-diphosphate; Carbamoyl phosphate; Thymine; Thymidine; 3-Oxopropanoate; dCMP; Orotate; Uridine; (S)-Dihydroorotate; dTDP; dTMP; dUMP; Cytosine; Malonate; 5,6-Dihydrouracil; N-Carbamoyl-L-aspartate; dCTP; dTTP; dUTP; Cytidine; Deoxyuridine; 2-Deoxy-D-ribose 1-phosphate; dCDP; Barbiturate; Deoxycytidine; 3',5'-Cyclic CMP; 3-Hydroxypropanoate; Orotidine 5'-phosphate; Pseudouridine 5'-phosphate; (R)-3-Amino-2-methylpropanoate; dUDP; 3'-UMP; Carbamate; Pseudouridine; Methylmalonate; 2',3'-Cyclic CMP; 2',3'-Cyclic UMP; 5-Methylcytosine; 3-Ureidopropionate; 5-Hydroxymethyldeoxycytidylate; 5-Methylbarbiturate; 3'-CMP; P1,P4-Bis(5'-uridyl) tetraphosphate; 2'-Deoxy-5-hydroxymethylcytidine-5'-diphosphate; 2'-Deoxy-5-hydroxymethylcytidine-5'-triphosphate; 3-Oxo-3-ureidopropanoate; (Z)-3-Ureidoacrylate peracid; (Z)-3-Peroxyaminoacrylate; Aminoacrylate; Ureidoacrylate; 3-Oxo-3-ureidoisobutyrate; (R)-5,6-Dihydrothymine; (R)-3-Ureidoisobutyrate; 3',5'-Cyclic UMP

Modules complete in this genome
* De novo pyrimidine biosynthesis, glutamine (+ PRPP) => UMP (M00051)
* Pyrimidine ribonucleotide biosynthesis, UMP => UDP/UTP,CDP/CTP (M00052)
* Deoxyribonucleotide biosynthesis, ADP/GDP/CDP/UDP => dATP/dGTP/dCTP/dUTP (M00053)
* Pyrimidine deoxyribonucleotide biosynthesis, UDP => dTTP (M00938)

Related pathways
* Pentose phosphate pathway; Arginine biosynthesis; Alanine, aspartate and glutamate metabolism; Valine, leucine and isoleucine degradation; beta-Alanine metabolism
